Organism: Chromochloris zofingiensis
Source: CzofingiensisCyc enzyme list, placed on PMN pathways by enzyme name (computationally predicted pathway/genome database)

Steps:
1. 5-phospho-α-D-ribose 1-diphosphate + L-glutamine + H2O => 5-phospho-β-D-ribosylamine + diphosphate + L-glutamate (EC 2.4.2.14)
   enzyme: amidophosphoribosyltransferase, encoded by Cz10g09280
2. 5-phospho-β-D-ribosylamine + ATP + glycine => H+ + ADP + phosphate + N1-(5-phospho-β-D-ribosyl)glycinamide (EC 6.3.4.13)
   no enzyme is linked to this step in the database
3. an N10-formyltetrahydrofolate + N1-(5-phospho-β-D-ribosyl)glycinamide => a tetrahydrofolate + N2-formyl-N1-(5-phospho-β-D-ribosyl)glycinamide + H+ (EC 2.1.2.2)
   enzyme: phosphoribosylglycinamide formyltransferase, encoded by Cz02g09100
4. ATP + N2-formyl-N1-(5-phospho-β-D-ribosyl)glycinamide + L-glutamine + H2O => H+ + L-glutamate + ADP + phosphate + 2-(formamido)-N1-(5-phospho-β-D-ribosyl)acetamidine (EC 6.3.5.3)
   enzyme: phosphoribosylformylglycinamide synthetase, encoded by Cz12g03220
5. ATP + 2-(formamido)-N1-(5-phospho-β-D-ribosyl)acetamidine => H+ + ADP + phosphate + 5-amino-1-(5-phospho-β-D-ribosyl)imidazole (EC 6.3.3.1)
   enzyme: phosphoribosylformylglycinamide cyclo-ligase, encoded by Cz04g18180
6. 5-amino-1-(5-phospho-β-D-ribosyl)imidazole + CO2 <=> 2 H+ + 5-amino-1-(5-phospho-D-ribosyl)imidazole-4-carboxylate (EC 4.1.1.21)
   enzyme: phosphoribosylaminoimidazole carboxylase, encoded by Cz05g31230
7. ATP + 5-amino-1-(5-phospho-D-ribosyl)imidazole-4-carboxylate + L-aspartate => H+ + ADP + phosphate + 5'-phosphoribosyl-4-(N-succinocarboxamide)-5-aminoimidazole (EC 6.3.2.6)
   enzyme: phosphoribosylaminoimidazole-succinocarboxamide synthase, encoded by Cz16g14140
8. 5'-phosphoribosyl-4-(N-succinocarboxamide)-5-aminoimidazole => fumarate + 5-amino-1-(5-phospho-D-ribosyl)imidazole-4-carboxamide (EC 4.3.2.2)
   enzyme: 5'-phosphoribosyl-4-(N-succinocarboxamide)-5-aminoimidazole lyase, encoded by Cz05g10280
9. an N10-formyltetrahydrofolate + 5-amino-1-(5-phospho-D-ribosyl)imidazole-4-carboxamide => a tetrahydrofolate + 5-formamido-1-(5-phospho-D-ribosyl)-imidazole-4-carboxamide (EC 2.1.2.3)
   enzyme: AICAR transformylase, encoded by Cz10g16210
10. 5-formamido-1-(5-phospho-D-ribosyl)-imidazole-4-carboxamide => IMP + H2O (EC 3.5.4.10)
   enzyme: IMP cyclohydrolase, encoded by Cz10g16210
11. IMP + H2O + NAD+ <=> XMP + NADH + H+ (EC 1.1.1.205)
   enzyme: inosine 5'-monophosphate dehydrogenase, encoded by Cz06g15130
12. XMP + H2O + L-glutamine + ATP => 2 H+ + L-glutamate + GMP + diphosphate + AMP (EC 6.3.5.2)
   enzyme: xanthosine-5'-phosphate:L-glutamine amido-ligase (AMP-forming), encoded by Cz06g17080
13. ATP + GMP <=> ADP + GDP (EC 2.7.4.8)
   enzyme: guanylate kinase, encoded by Cz16g04200, Cz19g07010, Cz10g17050
14. ATP + GDP => ADP + GTP (EC 2.7.4.6)
   no enzyme is linked to this step in the database
15. GDP + a reduced thioredoxin => dGDP + an oxidized thioredoxin + H2O (EC 1.17.4.1)
   enzyme: ribonucleoside-diphosphate reductase, encoded by UNPLg00243, UNPLg00244, Cz02g24230, Cz10g19230, Cz10g18250, UNPLg00035
16. ATP + dGDP => ADP + dGTP (EC 2.7.4.6)
   no enzyme is linked to this step in the database
17. L-aspartate + IMP + GTP => adenylosuccinate + phosphate + GDP + 2 H+ (EC 6.3.4.4)
   enzyme: adenylosuccinate synthetase, encoded by Cz17g13050
18. adenylosuccinate => AMP + fumarate (EC 4.3.2.2)
   enzyme: adenylosuccinate lyase, encoded by Cz05g10280
19. ATP + AMP <=> 2 ADP (EC 2.7.4.3)
   enzyme: adenylate kinase, encoded by Cz05g35130, Cz09g16140, Cz09g16130, Cz03g13090, Cz17g15100, Cz05g36300, Cz10g26210, Cz06g37070, Cz05g19340, Cz04g36080
20. ADP + a reduced thioredoxin => dADP + an oxidized thioredoxin + H2O (EC 1.17.4.1)
21. ATP + dADP => ADP + dATP (EC 2.7.4.6)
   no enzyme is linked to this step in the database

Genes (30): Cz10g09280, Cz02g09100, Cz12g03220, Cz04g18180, Cz05g31230, Cz16g14140, Cz05g10280, Cz10g16210, Cz06g15130, Cz06g17080, Cz16g04200, Cz19g07010, Cz10g17050, UNPLg00243, UNPLg00244, Cz02g24230, Cz10g19230, Cz10g18250, UNPLg00035, Cz17g13050, Cz05g35130, Cz09g16140, Cz09g16130, Cz03g13090, Cz17g15100, Cz05g36300, Cz10g26210, Cz06g37070, Cz05g19340, Cz04g36080

The pathway described above is: superpathway of purine nucleotides de novo biosynthesis I

Identifier: PWY-841
Synonyms: purine biosynthesis 2
Pathway class: Purine Nucleotide De Novo Biosynthesis
Sub-pathways: guanosine deoxyribonucleotides de novo biosynthesis I; guanosine ribonucleotides de novo biosynthesis; adenosine ribonucleotides de novo biosynthesis; inosine-5'-phosphate biosynthesis II; 5-aminoimidazole ribonucleotide biosynthesis I
Linked pathways: glycine -> glycine biosynthesis I
Evidence in the reference record: computational

Summary (from the reference record of this pathway):
Purine nucleotides participate in many aspects of cellular metabolism including the structure of DNA and RNA, serving as enzyme cofactors, functioning in cellular signaling, acting as phosphate group donors, and generating cellular energy. Maintenance of the proper balance of intracellular pools of these nucleotides is critical to normal function. This occurs through a combination of de novo biosynthesis and salvage pathways for pre-existing purine bases, nucleosides and nucleotides. The de novo biosynthetic pathway for purine nucleotides is highly conserved among organisms, but its regulation and the organization of the genes encoding the enzymes vary. This fourteen step pathway contains ten steps that branch at IMP to form AMP and GMP, each in two steps. Regulation of the pathway has been well studied in microbes such as Escherichia coli, Bacillus subtilis and Saccharomyces cerevisiae, but little is known about its regulation in higher eukaryotes (metazoa and plants [PMID 8938402]). The pathway appears to vary in archaea [PMID 9150241]. Some organisms, such as the mycoplasmas, do not biosynthesize purine and pyrimidine bases de novo and must rely on salvage pathways [PMID 11737647]. In Saccharomyces cerevisiae regulation of the pathway occurs at both the enzyme level as shown in this pathway, and at the genetic level. For example, at the genetic level positive-acting regulatory proteins Bas1 and Pho2 and biosynthetic intermediates 5'-phosphoribosyl-4-(N-succinocarboxamide)-5-aminoimidazole and/or 5-amino-1-(5-phospho-D-ribosyl)imidazole-4-carboxamide are required to derepress ADE gene expression. Reviewed in [PMID 17052198] and [PMID 1574589].
